Organism: Cenchrus purpureus
Source: MapMan bin assignment (PLAZA 5.0)

Genes assigned to this bin (3):
- GWHGAORA042290
- GWHGAORA064499
- GWHGAORA039319

MapMan bin: RNA processing > pre-mRNA splicing > spliceosome assembly and disassembly > assembly factor (GEMIN2)
Identifier: 16.2.7.2
Parent bin: RNA processing > pre-mRNA splicing > spliceosome assembly and disassembly
